Cellular respiration > oxidative phosphorylation > cytochrome c > CCM cytochrome c maturation system (system I) > apocytochrome-heme assembly complex > component CcmH
Lolium perenne, MapMan bin assignment (PLAZA 5.0)

Identifier: 2.4.4.2.3.3
Parent bin: Cellular respiration > oxidative phosphorylation > cytochrome c > CCM cytochrome c maturation system (system I) > apocytochrome-heme assembly complex

Genes assigned to this bin (1):
- V3.Lp_chr6_0G7938
